Tyrosine, Tryptophan, and Phenylalanine Metabolism in Pseudoruegeria lutimaris DSM 25294
Subsystem of EMBL GEMs Pseudoruegeria lutimaris DSM 25294, a genome-scale metabolic model of Pseudoruegeria lutimaris DSM 25294. It holds 20 reactions and 29 genes.
The model file names no subsystems; reactions are grouped by the subsystem or pathway that their identifiers have in BiGG, VMH, KEGG or MetaCyc, so a group may be only a fragment of its pathway.

1. 3-deoxy-D-arabino-heptulosonate 7-phosphate synthetase, EC 2.5.1.54
   D-Erythrose 4-phosphate + H2O + Phosphoenolpyruvate -> 2-Dehydro-3-deoxy-D-arabino-heptonate 7-phosphate + Phosphate  (cytosol)
   Genes: WP_093156235.1

2. 3-dehydroquinate synthase, EC 4.2.3.4
   2-Dehydro-3-deoxy-D-arabino-heptonate 7-phosphate -> 3-Dehydroquinate + Phosphate  (cytosol)
   Genes: WP_093148871.1

3. 3-dehydroquinate dehydratase, irreversible, EC 4.2.1.10
   3-Dehydroquinate -> 3-Dehydroshikimate + H2O  (cytosol)
   Genes: WP_093156187.1

4. Shikimate dehydrogenase, EC 1.1.1.282
   3-Dehydroshikimate + H+ + NADPH <-> NADP+ + Shikimate  (cytosol)
   Genes: WP_093150846.1 or WP_093155957.1

5. Shikimate kinase, EC 2.7.1.71
   ATP + Shikimate -> ADP + H+ + Shikimate 5-phosphate  (cytosol)
   Genes: WP_093148867.1

6. 3-phosphoshikimate 1-carboxyvinyltransferase, EC 2.5.1.19
   Phosphoenolpyruvate + Shikimate 5-phosphate <-> 5-O-(1-Carboxyvinyl)-3-phosphoshikimate + Phosphate  (cytosol)
   Genes: WP_093161972.1

7. Chorismate synthase, EC 4.2.3.5
   5-O-(1-Carboxyvinyl)-3-phosphoshikimate -> Chorismate + Phosphate  (cytosol)
   Genes: WP_093152145.1

8. Anthranilate synthase, EC 4.1.3.27
   Chorismate + L-Glutamine -> Anthranilate + L-Glutamate + H+ + Pyruvate  (cytosol)
   Genes: WP_093157807.1 and WP_093157819.1

9. Anthranilate phosphoribosyltransferase, EC 2.4.2.18
   Anthranilate + 5-Phospho-alpha-D-ribose 1-diphosphate -> Diphosphate + N-(5-Phospho-D-ribosyl)anthranilate  (cytosol)
   Genes: WP_093153889.1 or WP_093157822.1

10. Phosphoribosylanthranilate isomerase (irreversible), EC 5.3.1.24
   N-(5-Phospho-D-ribosyl)anthranilate -> 1-(2-Carboxyphenylamino)-1-deoxy-D-ribulose 5-phosphate  (cytosol)
   Genes: WP_093161955.1

11. Indole-3-glycerol-phosphate synthase, EC 4.1.1.48
   1-(2-Carboxyphenylamino)-1-deoxy-D-ribulose 5-phosphate + H+ -> C'-(3-Indolyl)-glycerol 3-phosphate + CO2 + H2O  (cytosol)
   Genes: WP_093157828.1

12. Tryptophan synthase (indoleglycerol phosphate), EC 4.2.1.20
   C'-(3-Indolyl)-glycerol 3-phosphate + L-Serine -> Glyceraldehyde 3-phosphate + H2O + L-Tryptophan  (cytosol)
   Genes: WP_093152528.1 or (WP_093152549.1 and WP_093161952.1)

13. Tryptophan synthase (indoleglycerol phosphate), EC 4.2.1.20
   C'-(3-Indolyl)-glycerol 3-phosphate -> Glyceraldehyde 3-phosphate + Indole  (cytosol)
   Genes: WP_093152549.1

14. Tryptophan synthase (indole), EC 4.2.1.20
   Indole + L-Serine -> H2O + L-Tryptophan  (cytosol)
   Genes: WP_093152528.1 or WP_093161952.1

15. Phenylalanine transaminase, EC 2.6.1.9
   2-Oxoglutarate + L-Phenylalanine <-> L-Glutamate + Phenylpyruvate  (cytosol)
   Genes: WP_093151866.1 or WP_093153144.1 or WP_093154620.1 or WP_093156877.1 or WP_093157801.1 or WP_093157899.1 or WP_093160073.1 or WP_093160715.1 or WP_093162060.1 or WP_093163166.1

16. Tyrosine transaminase, EC 2.6.1.1, 2.6.1.5, 2.6.1.57
   2-Oxoglutarate + L-Tyrosine <-> 3-(4-Hydroxyphenyl)pyruvate + L-Glutamate  (cytosol)
   Genes: WP_093151866.1 or WP_093157801.1 or WP_093157899.1 or WP_093160073.1 or WP_093160715.1 or WP_093162060.1 or WP_093163166.1

17. Indolepyruvate ferredoxin oxidoreductase (hydroxyphenylpyvurate)
   3-(4-Hydroxyphenyl)pyruvate + CoA + Ferredoxin (oxidized form 4:2) <-> CO2 + H+ + 4 Hydroxyphenylacetyl CoA C29H42N7O18P3S + Ferredoxin (reduced form 4:2)  (cytosol)

18. Chorismate mutase, EC 5.4.99.5
   Chorismate -> Prephenate  (cytosol)

19. Prephenate dehydrogenase, EC 1.3.1.12
   NAD+ + Prephenate -> 3-(4-Hydroxyphenyl)pyruvate + CO2 + NADH  (cytosol)
   Genes: WP_093151861.1 or WP_093161972.1

20. Prephenate dehydratase, EC 4.2.1.91
   H+ + Prephenate -> CO2 + H2O + Phenylpyruvate  (cytosol)
   Genes: WP_093163179.1